Tetrahydrofolate biosynthesis in Streptomyces fagopyri

Class: Cofactor biosynthesis. Proteins placed by automatic annotation (unreviewed entries).

Sub-pathway: 2-amino-4-hydroxy-6-hydroxymethyl-7,8-dihydropteridine diphosphate from 7,8-dihydroneopterin triphosphate
Step 3 of 4: dihydroneopterin aldolase (EC 4.1.2.25). Genes: folB (GFH48_18695, A0A5Q0LDV0)
  7,8-dihydroneopterin = 6-hydroxymethyl-7,8-dihydropterin + glycolaldehyde [RHEA:10540]
Step 4 of 4: 2-amino-4-hydroxy-6-hydroxymethyldihydropteridine diphosphokinase (EC 2.7.6.3). Genes: folK (GFH48_18700, A0A5Q0LD77)
  6-hydroxymethyl-7,8-dihydropterin + ATP = (7,8-dihydropterin-6-yl)methyl diphosphate + AMP + H(+) [RHEA:11412]

Sub-pathway: 7,8-dihydrofolate from 2-amino-4-hydroxy-6-hydroxymethyl-7,8-dihydropteridine diphosphate and 4-aminobenzoate
Step 1 of 2: dihydropteroate synthase (EC 2.5.1.15). Genes: folP (GFH48_18685, A0A5Q0LD57)
  (7,8-dihydropterin-6-yl)methyl diphosphate + 4-aminobenzoate = 7,8-dihydropteroate + diphosphate [RHEA:19949]

Not placed at a step:
Other members. Genes: folP (GFH48_15390, A0A5Q0LCP5)
